# D-Amino acid metabolism - Mycolicibacterium vaccae
KEGG pathway mvq00470
Organism: Mycolicibacterium vaccae (Prokaryotes > Bacteria > Actinomycetota > Mycolicibacterium)
Derived from the reference map by orthology, which does not show that the pathway is active here.
Class: Metabolism > Metabolism of other amino acids

[Reactions]
* D-Arginine => D-Ornithine. D-Arginine + H2O <=> D-Ornithine + Urea (R02458, EC 3.5.3.10). Catalysed by guanidinobutyrase / D-arginase: speB1 (MYVA_0156), speB2 (MYVA_2466), MYVA_0033.
* L-Alanine <=> D-Alanine (R00401, EC 5.1.1.1). Catalysed by alanine racemase: alr (MYVA_1237).
* D-Alanine => D-Alanyl-D-alanine. ATP + 2 D-Alanine <=> ADP + Orthophosphate + D-Alanyl-D-alanine (R01150, EC 6.3.2.4). Catalysed by D-alanine-D-alanine ligase: ddl (MYVA_2032).
* D-Glutamine => D-Glutamate. D-Glutamine + H2O <=> D-Glutamate + Ammonia (R01579, EC 3.5.1.2). Catalysed by glutaminase: glsA (MYVA_3447); phosphoribosylformylglycinamidine synthase subunit PurQ / glutaminase: MYVA_5014.
* D-Glutamate => UDP-N-acetylmuramoyl-L-alanyl-D-glutamate. ATP + UDP-N-acetylmuramoyl-L-alanine + D-Glutamate <=> ADP + Orthophosphate + UDP-N-acetylmuramoyl-L-alanyl-D-glutamate (R02783, EC 6.3.2.9). Catalysed by UDP-N-acetylmuramoylalanine--D-glutamate ligase: murD (MYVA_3473).
* N-Acetyl-D-glutamate <=> N-Acetyl-L-glutamate (R13097, EC 5.1.1.25). Catalysed by L-Ala-D/L-Glu epimerase / N-acetyl-D-glutamate racemase: MYVA_5333.
* L-Glutamate <=> D-Glutamate (R00260, EC 5.1.1.3). Catalysed by glutamate racemase: murI (MYVA_4104).
* D-Phenylalanine => Phenylpyruvate. D-Phenylalanine + H2O + Quinone <=> Phenylpyruvate + Ammonia + Hydroquinone (R01374, EC 1.4.5.1). Catalysed by D-amino-acid dehydrogenase: MYVA_4606, dadA (MYVA_4935), MYVA_5910.
* LL-2,6-Diaminoheptanedioate <=> meso-2,6-Diaminoheptanedioate (R02735, EC 5.1.1.7). Catalysed by diaminopimelate epimerase: dapF (MYVA_2310).
* meso-2,6-Diaminoheptanedioate => L-Lysine. meso-2,6-Diaminoheptanedioate <=> L-Lysine + CO2 (R00451, EC 4.1.1.20). Catalysed by diaminopimelate decarboxylase: MYVA_4871, MYVA_4164.
